Glycolysis in Natrinema halophilum

Class: Carbohydrate degradation. Proteins placed by automatic annotation (unreviewed entries).

Sub-pathway: D-glyceraldehyde 3-phosphate and glycerone phosphate from D-glucose
Step 2 of 4: glucose-6-phosphate isomerase (EC 5.3.1.9). Genes: pgi (HYG82_16080, A0A7D5H9G6)
  alpha-D-glucose 6-phosphate = beta-D-fructose 6-phosphate [RHEA:11816]

Sub-pathway: D-glyceraldehyde 3-phosphate from glycerone phosphate
Step 1 of 1: triose-phosphate isomerase (EC 5.3.1.1). Genes: tpiA (HYG82_02605, A0A7D5H0U5)
  D-glyceraldehyde 3-phosphate = dihydroxyacetone phosphate [RHEA:18585]

Sub-pathway: pyruvate from D-glyceraldehyde 3-phosphate
Step 1 of 5: glyceraldehyde-3-phosphate dehydrogenase (phosphorylating) (EC 1.2.1.12); glyceraldehyde-3-phosphate dehydrogenase (NAD(P)(+)) (phosphorylating) (EC 1.2.1.59). Genes: gap (HYG82_15175, A0A7D5K7L4)
  D-glyceraldehyde 3-phosphate + phosphate + NAD(+) = (2R)-3-phospho-glyceroyl phosphate + NADH + H(+) [RHEA:10300]
  D-glyceraldehyde 3-phosphate + phosphate + NADP(+) = (2R)-3-phospho-glyceroyl phosphate + NADPH + H(+) [RHEA:10296]
Step 2 of 5: phosphoglycerate kinase (EC 2.7.2.3). Genes: pgk (HYG82_17380, A0A7D5GPK2)
  (2R)-3-phosphoglycerate + ATP = (2R)-3-phospho-glyceroyl phosphate + ADP [RHEA:14801]
Step 3 of 5: phosphoglycerate mutase (2,3-diphosphoglycerate-dependent) (EC 5.4.2.11); phosphoglycerate mutase (2,3-diphosphoglycerate-independent) (EC 5.4.2.12). Genes: gpmI (HYG82_16875, A0A7D5KKG5)
  (2R)-2-phosphoglycerate = (2R)-3-phosphoglycerate [RHEA:15901]
Step 4 of 5: phosphopyruvate hydratase (EC 4.2.1.11). Genes: eno (HYG82_04895, A0A7D5H1E7)
  (2R)-2-phosphoglycerate = phosphoenolpyruvate + H2O [RHEA:10164]
Step 5 of 5: pyruvate kinase (EC 2.7.1.40). Genes: pyk (HYG82_19530, A0A7D5GMS8)
  pyruvate + ATP = phosphoenolpyruvate + ADP + H(+) [RHEA:18157]
